Organism: Brevundimonas viscosa. Proteins placed by automatic annotation (unreviewed entries).

Member: 6-carboxytetrahydropterin synthase (EC 4.1.2.50). Genes: SAMN05192570_2098 (A0A1I6S1P6), SAMN05192570_2504 (A0A1I6SJT2)
  7,8-dihydroneopterin 3'-triphosphate + H2O = 6-carboxy-5,6,7,8-tetrahydropterin + triphosphate + acetaldehyde + 2 H(+) [RHEA:27966]
Member: 7-carboxy-7-deazaguanine synthase (EC 4.3.99.3). Genes: queE (SAMN05192570_2097, A0A1I6S1S1)
  6-carboxy-5,6,7,8-tetrahydropterin + H(+) = 7-carboxy-7-carbaguanine + NH4(+) [RHEA:27974]
Member: 7-cyano-7-deazaguanine synthase (EC 6.3.4.20). Genes: queC (SAMN05192570_2096, A0A1I6S1N3)
  7-carboxy-7-carbaguanine + NH4(+) + 2 ATP = 7-cyano-7-carbaguanine + 2 AMP + 2 diphosphate + 2 H(+) [RHEA:27982]

Pathway: 7-cyano-7-deazaguanine biosynthesis (purine metabolism) in Brevundimonas viscosa.
